A KEGG organism pathway
Organism: Xylanibacter ruminicola (Prokaryotes > Bacteria > Bacteroidota > Xylanibacter)
The steps and any description are KEGG's general ones. This genome's genes are matched to them by orthology.

[Genes]
mutS (PRU_2504): DNA mismatch repair protein MutS [K03555]
PRU_0293: MutS2 family protein [K07456]
mutL (PRU_0036): DNA mismatch repair protein MutL [K03572]
PRU_0995: putative ATP-dependent DNA helicase PcrA [K03657; EC 5.6.2.4]
xseA (PRU_0168): exodeoxyribonuclease VII, large subunit [K03601; EC 3.1.11.6]
xseB (PRU_0167): exodeoxyribonuclease VII, small subunit [K03602; EC 3.1.11.6]
recJ (PRU_0555): single-stranded-DNA-specific exonuclease RecJ [K07462; EC 3.1.-.-]
ssb (PRU_0881): single-strand binding protein [K03111]
dnaE (PRU_1896): DNA polymerase III, alpha subunit [K02337; EC 2.7.7.7]
dnaN (PRU_0839): DNA polymerase III, beta subunit [K02338; EC 2.7.7.7]
dnaX (PRU_1618): DNA polymerase III, subunits gamma and tau [K02343; EC 2.7.7.7]
holA (PRU_0540): DNA polymerase III, delta subunit [K02340; EC 2.7.7.7]
PRU_1701: putative DNA polymerase III, delta prime subunit [K02341; EC 2.7.7.7]
PRU_0838: putative DNA polymerase III, epsilon subunit [K02342; EC 2.7.7.7]
PRU_1188: exonuclease [K02342; EC 2.7.7.7]
PRU_2813: exonuclease [K02342; EC 2.7.7.7]
ligA (PRU_0567): DNA ligase (NAD(+)) [K01972; EC 6.5.1.2]
PRU_1005: DNA adenine methylase [K06223; EC 2.1.1.72]

This pathway is Mismatch repair - Xylanibacter ruminicola.
KEGG pathway pru03430
Class: Genetic Information Processing > Replication and repair
